Organism: Dioscorea dumetorum
Source: MapMan bin assignment (PLAZA 5.0)

Genes assigned to this bin (1):
- DDU049G0550

MapMan bin: RNA processing > pre-mRNA splicing > spliceosome-associated non-snRNP MOS4-associated complex (MAC) > core components > component CDC5/MAC1
Identifier: 16.2.5.1.2
Parent bin: RNA processing > pre-mRNA splicing > spliceosome-associated non-snRNP MOS4-associated complex (MAC) > core components
